# Ubiquinone and other terpenoid-quinone biosynthesis - Pectobacterium odoriferum
KEGG pathway pcv00130
Organism: Pectobacterium odoriferum (Prokaryotes > Bacteria > Enterobacteria > Pectobacterium)
Derived from the reference map by orthology, which does not show that the pathway is active here.
Class: Metabolism > Metabolism of cofactors and vitamins

Ubiquinone (UQ), also called coenzyme Q, and plastoquinone (PQ) are electron carriers in oxidative phosphorylation and photosynthesis, respectively. The quinoid nucleus of ubiquinone is derived from the shikimate pathway; 4-hydroxybenzoate is directly formed from chorismate in bacteria, while it can be formed from either chorismate or tyrosine in yeast. The following biosynthesis of terpenoid moiety involves reactions of prenylation, decarboxylation, and three hydroxylations alternating with three methylations. The order of these reactions are somewhat different between bacteria and yeast. Phylloquinone (vitamin K1), menaquinone (vitamin K2), and tocopherol (vitamin E) are fat-soluble vitamins. Phylloquinone is a compound present in all photosynthetic plants serving as a cofactor for photosystem I-mediated electron transport. Menaquinone is an obligatory component of the electron-transfer pathway in bacteria.

Menaquinone biosynthesis, chorismate (+ polyprenyl-PP) => menaquinol (module M00116, complete in this genome)
1) Chorismate <=> Isochorismate (R01717, EC 5.4.4.2). Catalysed by isochorismate synthase: BCS7_02455; menaquinone-specific isochorismate synthase: BCS7_05755.
2) Isochorismate => 2-Succinyl-5-enolpyruvyl-6-hydroxy-3-cyclohexene-1-carboxylate. Isochorismate + 2-Oxoglutarate <=> 2-Succinyl-5-enolpyruvyl-6-hydroxy-3-cyclohexene-1-carboxylate + CO2 (R08165, EC 2.2.1.9). Catalysed by 2-succinyl-5-enolpyruvyl-6-hydroxy-3-cyclohexene-1-carboxylate synthase: BCS7_05760.
3) 2-Succinyl-5-enolpyruvyl-6-hydroxy-3-cyclohexene-1-carboxylate => (1R,6R)-6-Hydroxy-2-succinylcyclohexa-2,4-diene-1-carboxylate. 2-Succinyl-5-enolpyruvyl-6-hydroxy-3-cyclohexene-1-carboxylate <=> (1R,6R)-6-Hydroxy-2-succinylcyclohexa-2,4-diene-1-carboxylate + Pyruvate (R08166, EC 4.2.99.20). Catalysed by 2-succinyl-6-hydroxy-2,4-cyclohexadiene-1-carboxylate synthase: BCS7_05765.
4) (1R,6R)-6-Hydroxy-2-succinylcyclohexa-2,4-diene-1-carboxylate => 2-Succinylbenzoate. 2-Succinylbenzoate + H2O <=> (1R,6R)-6-Hydroxy-2-succinylcyclohexa-2,4-diene-1-carboxylate (R04031, EC 4.2.1.113). Catalysed by o-succinylbenzoate synthase: BCS7_05775, BCS7_11345.
5) 2-Succinylbenzoate => 2-Succinylbenzoyl-CoA. ATP + 2-Succinylbenzoate + CoA <=> AMP + Diphosphate + 2-Succinylbenzoyl-CoA (R04030, EC 6.2.1.26). Catalysed by o-succinylbenzoate---CoA ligase: BCS7_05780.
6) 2-Succinylbenzoyl-CoA <=> 1,4-Dihydroxy-2-naphthoyl-CoA. 2-Succinylbenzoyl-CoA <=> 1,4-Dihydroxy-2-naphthoyl-CoA + H2O (R07263, EC 4.1.3.36). Catalysed by naphthoate synthase: BCS7_05770.
7) 1,4-Dihydroxy-2-naphthoyl-CoA => 1,4-Dihydroxy-2-naphthoate. 1,4-Dihydroxy-2-naphthoyl-CoA + H2O <=> 1,4-Dihydroxy-2-naphthoate + CoA (R07262, EC 3.1.2.28). Catalysed by 1,4-dihydroxy-2-naphthoyl-CoA hydrolase: BCS7_12295.
8) 1,4-Dihydroxy-2-naphthoate + all-trans-Polyprenyl diphosphate => Demethylmenaquinol. all-trans-Polyprenyl diphosphate + 1,4-Dihydroxy-2-naphthoate <=> Demethylmenaquinol + Diphosphate + CO2 (R10757, EC 2.5.1.74). Catalysed by 1,4-dihydroxy-2-naphthoate polyprenyltransferase: BCS7_20370.
9) Demethylmenaquinol => Menaquinol. Demethylmenaquinol + S-Adenosyl-L-methionine <=> Menaquinol + S-Adenosyl-L-homocysteine (R09736, EC 2.1.1.163). Catalysed by demethylmenaquinone methyltransferase / 2-methoxy-6-polyprenyl-1,4-benzoquinol methylase: ubiE (BCS7_00780).

Ubiquinone biosynthesis, prokaryotes, chorismate (+ polyprenyl-PP) => ubiquinol (module M00117, complete in this genome)
1) Chorismate <=> 4-Hydroxybenzoate. 4-Hydroxybenzoate + Pyruvate <=> Chorismate (R01302, EC 4.1.3.40). Catalysed by chorismate lyase: BCS7_02605.
2) 4-Hydroxybenzoate + all-trans-Polyprenyl diphosphate => 4-Hydroxy-3-polyprenylbenzoate. all-trans-Polyprenyl diphosphate + 4-Hydroxybenzoate <=> 4-Hydroxy-3-polyprenylbenzoate + Diphosphate (R05000, EC 2.5.1.39). Catalysed by 4-hydroxybenzoate polyprenyltransferase: ubiA (BCS7_02610).
3) 4-Hydroxy-3-polyprenylbenzoate => 2-Polyprenylphenol. 2-Polyprenylphenol + CO2 <=> 4-Hydroxy-3-polyprenylbenzoate (R04985, EC 4.1.1.98). Catalysed by 4-hydroxy-3-polyprenylbenzoate decarboxylase: BCS7_00825; flavin prenyltransferase: BCS7_14255.
4) 2-Polyprenylphenol => 2-Polyprenyl-6-hydroxyphenol. 2-Polyprenylphenol + NADPH + H+ + Oxygen <=> 2-Polyprenyl-6-hydroxyphenol + NADP+ + H2O (R08768, EC 1.14.13.240). Catalysed by 2-polyprenylphenol 6-hydroxylase: BCS7_02360.
5) 2-Polyprenyl-6-hydroxyphenol => 2-Polyprenyl-6-methoxyphenol. 2-Polyprenyl-6-hydroxyphenol + S-Adenosyl-L-methionine <=> 2-Polyprenyl-6-methoxyphenol + S-Adenosyl-L-homocysteine (R08769, EC 2.1.1.222). Catalysed by 2-polyprenyl-6-hydroxyphenyl methylase / 3-demethylubiquinone-9 3-methyltransferase: BCS7_05725.
6) 2-Polyprenyl-6-methoxyphenol => 2-Methoxy-6-all-trans-polyprenyl-1,4-benzoquinol. 2-Polyprenyl-6-methoxyphenol + Oxygen <=> 2-Methoxy-6-all-trans-polyprenyl-1,4-benzoquinol + H2O (R12658, EC 1.14.13.-). Catalysed by 2-octaprenyl-6-methoxyphenol hydroxylase: BCS7_02365.
7) 2-Methoxy-6-all-trans-polyprenyl-1,4-benzoquinol => 5-Methoxy-2-methyl-3-(all-trans-polyprenyl)benzene-1,4-diol. S-Adenosyl-L-methionine + 2-Methoxy-6-all-trans-polyprenyl-1,4-benzoquinol <=> S-Adenosyl-L-homocysteine + 5-Methoxy-2-methyl-3-(all-trans-polyprenyl)benzene-1,4-diol (R09737, EC 2.1.1.201). Catalysed by demethylmenaquinone methyltransferase / 2-methoxy-6-polyprenyl-1,4-benzoquinol methylase: ubiE.
8) 5-Methoxy-2-methyl-3-(all-trans-polyprenyl)benzene-1,4-diol => 3-Demethylubiquinol. 5-Methoxy-2-methyl-3-(all-trans-polyprenyl)benzene-1,4-diol + Reduced acceptor + Oxygen <=> 3-Demethylubiquinol + Acceptor + H2O (R12067, EC 1.14.99.60). Catalysed by 3-demethoxyubiquinol 3-hydroxylase: ubiF (BCS7_06145).
9) 3-Demethylubiquinol => Ubiquinol. S-Adenosyl-L-methionine + 3-Demethylubiquinol <=> S-Adenosyl-L-homocysteine + Ubiquinol (R12657, EC 2.1.1.64). Catalysed by 2-polyprenyl-6-hydroxyphenyl methylase / 3-demethylubiquinone-9 3-methyltransferase: BCS7_05725.

Ubiquinone biosynthesis, O2-independent, prokaryotes, chorismate (+ polyprenyl-PP) => ubiquinol (module M00989, complete in this genome)
1) Chorismate <=> 4-Hydroxybenzoate. Reaction R01302 (BCS7_02605), as in step 1 of module M00117.
2) 4-Hydroxybenzoate + all-trans-Polyprenyl diphosphate => 4-Hydroxy-3-polyprenylbenzoate. Reaction R05000 (ubiA), as in step 2 of module M00117.
3) 4-Hydroxy-3-polyprenylbenzoate => 2-Polyprenylphenol. Reaction R04985 (BCS7_00825, BCS7_14255), as in step 3 of module M00117.
4) 2-Polyprenylphenol => 2-Polyprenyl-6-hydroxyphenol. 2-Polyprenylphenol + Prephenate + Acceptor <=> 2-Polyprenyl-6-hydroxyphenol + Phenylpyruvate + CO2 + Reduced acceptor (R13439, EC 1.97.1.15). Catalysed by 2-(all-trans-polyprenyl)phenol 6-hydroxylase (prephenate) UbiU: BCS7_03050; 2-(all-trans-polyprenyl)phenol 6-hydroxylase (prephenate) UbiV: BCS7_03045.
5) 2-Polyprenyl-6-hydroxyphenol => 2-Polyprenyl-6-methoxyphenol. Reaction R08769 (BCS7_05725), as in step 5 of module M00117.
6) 2-Polyprenyl-6-methoxyphenol => 2-Methoxy-6-all-trans-polyprenyl-1,4-benzoquinol. 2-Polyprenyl-6-methoxyphenol + Prephenate + Acceptor <=> 2-Methoxy-6-all-trans-polyprenyl-1,4-benzoquinol + Phenylpyruvate + CO2 + Reduced acceptor (R13440, EC 1.97.1.15). Catalysed by 2-(all-trans-polyprenyl)phenol 6-hydroxylase (prephenate) UbiU: BCS7_03050; 2-(all-trans-polyprenyl)phenol 6-hydroxylase (prephenate) UbiV: BCS7_03045.
7) 2-Methoxy-6-all-trans-polyprenyl-1,4-benzoquinol => 5-Methoxy-2-methyl-3-(all-trans-polyprenyl)benzene-1,4-diol. Reaction R09737 (ubiE), as in step 7 of module M00117.
8) 5-Methoxy-2-methyl-3-(all-trans-polyprenyl)benzene-1,4-diol => 3-Demethylubiquinol. 5-Methoxy-2-methyl-3-(all-trans-polyprenyl)benzene-1,4-diol + Prephenate + Acceptor <=> 3-Demethylubiquinol + Phenylpyruvate + CO2 + Reduced acceptor (R13441, EC 1.97.1.15). Catalysed by 2-(all-trans-polyprenyl)phenol 6-hydroxylase (prephenate) UbiU: BCS7_03050; 2-(all-trans-polyprenyl)phenol 6-hydroxylase (prephenate) UbiV: BCS7_03045.
9) 3-Demethylubiquinol => Ubiquinol. Reaction R12657 (BCS7_05725), as in step 9 of module M00117.

Further reactions
Phylloquinone => Phylloquinol. Phylloquinone + NADH + H+ <=> Phylloquinol + NAD+ (R03816, EC 1.6.5.2). Catalysed by NAD(P)H dehydrogenase (quinone): BCS7_04260; NAD(P)H dehydrogenase (quinone): BCS7_21675.
Links 2-Polyprenyl-3-methyl-6-methoxy-1,4-benzoquinone and 2-Polyprenyl-3-methyl-5-hydroxy-6-methoxy-1,4-benzoquinone. 2-Polyprenyl-3-methyl-6-methoxy-1,4-benzoquinone + Reduced acceptor + Oxygen <=> 2-Polyprenyl-3-methyl-5-hydroxy-6-methoxy-1,4-benzoquinone + Acceptor + H2O (R08775, EC 1.14.13.-). Catalysed by 3-demethoxyubiquinol 3-hydroxylase: ubiF.
Menaquinone => Menaquinol. Menaquinone + H+ + NADH <=> Menaquinol + NAD+ (R02964, EC 1.6.5.2). Catalysed by NAD(P)H dehydrogenase (quinone): BCS7_04260; NAD(P)H dehydrogenase (quinone): BCS7_21675.
2-Polyprenyl-6-methoxyphenol + Oxygen <=> 2-Polyprenyl-6-methoxy-1,4-benzoquinone + H2O (R08773, EC 1.14.13.-). Catalysed by 2-octaprenyl-6-methoxyphenol hydroxylase: BCS7_02365.
2-Polyprenyl-6-methoxy-1,4-benzoquinone + S-Adenosyl-L-methionine <=> 2-Polyprenyl-3-methyl-6-methoxy-1,4-benzoquinone + S-Adenosyl-L-homocysteine (R08774). Catalysed by demethylmenaquinone methyltransferase / 2-methoxy-6-polyprenyl-1,4-benzoquinol methylase: ubiE.

Other genes on the map
BCS7_03055: SCP-2 sterol transfer family protein [K24843]

Modules complete in this genome
Menaquinone biosynthesis, chorismate (+ polyprenyl-PP) => menaquinol (M00116)
Ubiquinone biosynthesis, prokaryotes, chorismate (+ polyprenyl-PP) => ubiquinol (M00117)
Ubiquinone biosynthesis, O2-independent, prokaryotes, chorismate (+ polyprenyl-PP) => ubiquinol (M00989)
